Valine, leucine and isoleucine degradation in Janibacter corallicola NBRC 107790
Subsystem of EMBL GEMs Janibacter corallicola NBRC 107790, a genome-scale metabolic model of Janibacter corallicola NBRC 107790. It holds 5 reactions and 2 genes.
The model file names no subsystems; reactions are grouped by the subsystem or pathway that their identifiers have in BiGG, VMH, KEGG or MetaCyc, so a group may be only a fragment of its pathway.

1. 3-hydroxyacyl-CoA dehydratase (3-hydroxyisobutyryl-CoA) (mitochondria), EC 4.2.1.17
   H2O + 2-Methylprop-2-enoyl-CoA → (S)-3-Hydroxyisobutyryl-CoA  (cytosol)

2. 2 Methylprop 2 enoyl CoA  2 Methylbut 2 enoyl CoA, EC 4.2.1.17
   H2O + Trans-2-Methylbut-2-enoyl-CoA ⇌ (S)-3-Hydroxy-2-methylbutyryl-CoA  (cytosol)
   Genes: WP_068250054.1

3. 3 hydroxyacyl CoA dehydrogenase  2 Methylacetoacetyl CoA, EC 1.1.1.35
   NAD+ + (S)-3-Hydroxy-2-methylbutyryl-CoA ⇌ H+ + NADH + 2-Methyl-3-acetoacetyl-CoA  (cytosol)

4. 2-Methylacetyl-CoA thiolase, EC 2.3.1.9
   CoA + 2-Methyl-3-acetoacetyl-CoA → Acetyl-CoA + Propanoyl-CoA  (cytosol)
   Genes: WP_068249628.1

5. 2-oxoisovalerate dehydrogenase (acylating; 3-methyl-2-oxopentanoate), EC 1.2.1.25
   (S)-3-Methyl-2-oxopentanoate + CoA + NAD+ → CO2 + NADH + 2-Methylbutanoyl-CoA  (cytosol)